CMP-3-deoxy-D-manno-octulosonate biosynthesis in Sinorhizobium mexicanum

Class: Nucleotide-sugar biosynthesis. Proteins placed by automatic annotation (unreviewed entries).

Sub-pathway: CMP-3-deoxy-D-manno-octulosonate from 3-deoxy-D-manno-octulosonate and CTP
Step 1 of 1: 3-deoxy-manno-octulosonate cytidylyltransferase (EC 2.7.7.38). Genes: kdsB (FKV68_01365, A0A859QBJ2)
  3-deoxy-alpha-D-manno-oct-2-ulosonate + CTP = CMP-3-deoxy-beta-D-manno-octulosonate + diphosphate [RHEA:23448]
